4 hydroxyphenylacetate catabolism in Sinorhizobium meliloti 1021
Subsystem of EMBL GEMs Sinorhizobium meliloti 1021, a genome-scale metabolic model of Sinorhizobium meliloti 1021. It holds 7 reactions and 5 genes.
The model file names no subsystems; reactions are grouped by the subsystem or pathway that their identifiers have in BiGG, VMH, KEGG or MetaCyc, so a group may be only a fragment of its pathway.

reaction | equation | compartment | EC | gene rule | PMID
4 hydroxyphenylacetate 3 monooxygenase FADH2 | FADH2 + O2 + 4-Hydroxyphenylacetate → FAD + H2O + 3-4-Dihydroxyphenylacetate | cytosol | 1.14.14.9 | NP_437627.1 | -
3 4 dihydroxyphenylacetate 2 3 dioxygenase | O2 + 3-4-Dihydroxyphenylacetate → H+ + 2-Hydroxy-5-carboxymethylmuconate-Semialdehyde | cytosol | 1.13.11.15 | - | -
4 carboxy 2 hydroxymuconate 6 semialdehyde dehydrogenase | H2O + NAD+ + 2-Hydroxy-5-carboxymethylmuconate-Semialdehyde → 2 H+ + NADH + 5-Carboxymethyl-2-hydroxymuconate | cytosol | 1.2.1.60 | NP_386318.1 | -
4 hydroxyphenylacetate 3 monooxygenase nadh | H+ + NADH + O2 + 4-Hydroxyphenylacetate → H2O + NAD+ + 3-4-Dihydroxyphenylacetate | cytosol | 1.14.14.9 | NP_437627.1 | -
5 carboxy 2 oxohept 3 enedioate decarboxylation | H+ + 5-Carboxy-2-oxohept-3-enedioate → CO2 + 2-Hydroxyhepta-2-4-dienedioate | cytosol | - | NP_386016.1 or NP_437231.1 | -
2hh24dd hydratase | H2O + 2-Hydroxyhepta-2-4-dienedioate → 4-Hydroxy-2-ketopimelate | cytosol | - | - | -
4h2kpi Lyase | 4-Hydroxy-2-ketopimelate → Pyruvate + Succinic semialdehyde | cytosol | 4.1.2.52 | NP_384122.1 | -